MapMan bin: RNA biosynthesis > DNA-dependent RNA polymerase (Pol) complexes > Pol III catalytic components > subunit 2
Species: Elaeis guineensis
Database: MapMan bin assignment (PLAZA 5.0)
Identifier: 15.1.3.2
Parent bin: RNA biosynthesis > DNA-dependent RNA polymerase (Pol) complexes > Pol III catalytic components

Genes assigned to this bin (1):
- p5.00_sc00280_p0001
